Pathway: Staurosporine biosynthesis - Saccharopolyspora erythraea
KEGG pathway sen00404
Organism: Saccharopolyspora erythraea (Prokaryotes > Bacteria > Actinomycetota > Saccharopolyspora)
Projected from a reference pathway through KEGG orthologs, so not all of it need apply to this organism.
Class: Metabolism > Biosynthesis of other secondary metabolites

Reactions:
Monodechloroaminopyrrolnitrin => Aminopyrrolnitrin. Monodechloroaminopyrrolnitrin + FADH2 + Cl- + Oxygen + H+ <=> Aminopyrrolnitrin + FAD + 2 H2O (R11106, EC 1.14.19.-). Catalysed by tetracycline 7-halogenase / FADH2 O2-dependent halogenase: SACE_4927.
dTDP-3-amino-2,3,6-trideoxy-4-keto-D-glucose <=> dTDP-3-amino-4-oxo-2,3,6-trideoxy-L-allose (R11138). Catalysed by 5-epimerase: eryBVII (SACE_0714), rmlC (SACE_6416).
